Lipoprotein biosynthesis (diacylglyceryl transfer) in Burkholderia territorii

Class: Protein modification. Proteins placed by automatic annotation (unreviewed entries).

Member: phosphatidylglycerol--prolipoprotein diacylglyceryl transferase (EC 2.5.1.145). Genes: lgt (WT27_06145, A0A106EDC6)
  L-cysteinyl-[prolipoprotein] + a 1,2-diacyl-sn-glycero-3-phospho-(1'-sn-glycerol) = an S-1,2-diacyl-sn-glyceryl-L-cysteinyl-[prolipoprotein] + sn-glycerol 1-phosphate + H(+) [RHEA:56712]
